Pathway: Lipopolysaccharide biosynthesis - Acidovorax carolinensis NA2
KEGG pathway acid00540
Organism: Acidovorax carolinensis NA2 (Prokaryotes > Bacteria > Betaproteobacteria > Acidovorax)
Projected from a reference pathway through KEGG orthologs, so not all of it need apply to this organism.
Class: Metabolism > Glycan biosynthesis and metabolism

[KDO2-lipid A biosynthesis, Raetz pathway, LpxL-LpxM type (module M00060, partly present)]
(1) UDP-N-acetyl-alpha-D-glucosamine => UDP-3-O-(3-hydroxytetradecanoyl)-N-acetylglucosamine. (3R)-3-Hydroxytetradecanoyl-[acyl-carrier protein] + UDP-N-acetyl-alpha-D-glucosamine <=> Acyl-carrier protein + UDP-3-O-(3-hydroxytetradecanoyl)-N-acetylglucosamine (R04567, EC 2.3.1.129). Catalysed by UDP-N-acetylglucosamine acyltransferase: CBP33_12480.
(2) UDP-3-O-(3-hydroxytetradecanoyl)-N-acetylglucosamine => UDP-3-O-(3-hydroxytetradecanoyl)-D-glucosamine. UDP-3-O-(3-hydroxytetradecanoyl)-N-acetylglucosamine + H2O <=> UDP-3-O-(3-hydroxytetradecanoyl)-D-glucosamine + Acetate (R04587, EC 3.5.1.108). Catalysed by UDP-3-O-[3-hydroxymyristoyl] N-acetylglucosamine deacetylase: CBP33_03065.
(3) UDP-3-O-(3-hydroxytetradecanoyl)-D-glucosamine => UDP-2,3-bis(3-hydroxytetradecanoyl)glucosamine. UDP-3-O-(3-hydroxytetradecanoyl)-D-glucosamine + (3R)-3-Hydroxytetradecanoyl-[acyl-carrier protein] <=> UDP-2,3-bis(3-hydroxytetradecanoyl)glucosamine + Acyl-carrier protein (R04550, EC 2.3.1.191). Catalysed by UDP-3-O-[3-hydroxymyristoyl] glucosamine N-acyltransferase: CBP33_12490.
(4) UDP-2,3-bis(3-hydroxytetradecanoyl)glucosamine => Lipid X. UDP-2,3-bis(3-hydroxytetradecanoyl)glucosamine + H2O <=> UMP + Lipid X (R04549, EC 3.6.1.54). Catalysed by UDP-2,3-diacylglucosamine hydrolase: CBP33_06595.
(5) UDP-2,3-bis(3-hydroxytetradecanoyl)glucosamine + Lipid X => Lipid A disaccharide. UDP-2,3-bis(3-hydroxytetradecanoyl)glucosamine + Lipid X <=> UDP + Lipid A disaccharide (R04606, EC 2.4.1.182). Catalysed by lipid-A-disaccharide synthase: CBP33_12475.
(6) Lipid A disaccharide => 2,3,2'3'-Tetrakis(3-hydroxytetradecanoyl)-D-glucosaminyl-1,6-beta-D-glucosamine 1,4'-bisphosphate. ATP + Lipid A disaccharide <=> ADP + 2,3,2'3'-Tetrakis(3-hydroxytetradecanoyl)-D-glucosaminyl-1,6-beta-D-glucosamine 1,4'-bisphosphate (R04657, EC 2.7.1.130). Catalysed by tetraacyldisaccharide 4'-kinase: CBP33_09415.
(7) 2,3,2'3'-Tetrakis(3-hydroxytetradecanoyl)-D-glucosaminyl-1,6-beta-D-glucosamine 1,4'-bisphosphate => 3-Deoxy-D-manno-octulosonyl-lipid IV(A). 2,3,2'3'-Tetrakis(3-hydroxytetradecanoyl)-D-glucosaminyl-1,6-beta-D-glucosamine 1,4'-bisphosphate + CMP-3-deoxy-D-manno-octulosonate <=> 3-Deoxy-D-manno-octulosonyl-lipid IV(A) + CMP (R04658, EC 2.4.99.12). Catalysed by 3-deoxy-D-manno-octulosonic-acid transferase: CBP33_09980.
(8) 3-Deoxy-D-manno-octulosonyl-lipid IV(A) => KDO2-lipid IVA. 3-Deoxy-D-manno-octulosonyl-lipid IV(A) + CMP-3-deoxy-D-manno-octulosonate <=> KDO2-lipid IVA + CMP (R05074, EC 2.4.99.13). Catalysed by 3-deoxy-D-manno-octulosonic-acid transferase: CBP33_09980.
(9) KDO2-lipid IVA => Lauroyl-KDO2-lipid IV(A). Dodecanoyl-[acyl-carrier protein] + KDO2-lipid IVA <=> Lauroyl-KDO2-lipid IV(A) + Acyl-carrier protein (R05146, EC 2.3.1.241). Catalysed by Kdo2-lipid IVA lauroyltransferase/acyltransferase: CBP33_15435, CBP33_15440.
(10) Lauroyl-KDO2-lipid IV(A) => KDO2-lipid A. Reaction R05075. No gene is listed for this step.

[Further reactions]
- 1-Dephospho-KDO2-lipid A => 1-PEtN-KDO2-lipid A. Phosphatidylethanolamine + 1-Dephospho-KDO2-lipid A <=> Diacylglycerol + 1-PEtN-KDO2-lipid A (R12202, EC 2.7.8.43). Catalysed by lipid A ethanolaminephosphotransferase: CBP33_06265.
- KDO2-lipid A => KDO2-lipid A 1-(2-aminoethyl diphosphate). Phosphatidylethanolamine + KDO2-lipid A <=> Diacylglycerol + KDO2-lipid A 1-(2-aminoethyl diphosphate) (R11555, EC 2.7.8.43). Catalysed by lipid A ethanolaminephosphotransferase: CBP33_06265.
- KDO2-lipid A 1-(2-aminoethyl diphosphate) => KDO2-lipid A 1,4'-bis(2-aminoethyl diphosphate). Phosphatidylethanolamine + KDO2-lipid A 1-(2-aminoethyl diphosphate) <=> Diacylglycerol + KDO2-lipid A 1,4'-bis(2-aminoethyl diphosphate) (R11557, EC 2.7.8.43). Catalysed by lipid A ethanolaminephosphotransferase: CBP33_06265.
- Octadecanoyl-[acyl-carrier protein] + H. pylori KDO2-lipid IVA <=> Stearoyl-KDO2-lipid IVA + Acyl-carrier protein (R12193, EC 2.3.1.-). Catalysed by Kdo2-lipid IVA lauroyltransferase/acyltransferase: CBP33_15435, CBP33_15440.
- 3-Deoxy-D-manno-octulosonyl-lipid IV(A) + CMP-3-deoxy-D-manno-octulosonate <=> Di[3-deoxy-D-manno-octulosonyl]-lipid IV(A) + CMP (R06285, EC 2.4.99.13). Catalysed by 3-deoxy-D-manno-octulosonic-acid transferase: CBP33_09980.
